A KEGG organism pathway
Organism: Aerococcus sp. Group 1 (Prokaryotes > Bacteria > Bacilli > Aerococcus)
The steps and any description are KEGG's general ones. This genome's genes are matched to them by orthology.
Only part of this genome's gene assignments is listed here.

## Interactions and regulation (reference wiring, genes placed by orthology)
  Orthophosphate is linked to the complex of pstB + pstA + pstC (relation type not given).
  L-Glutamine is linked to HMPREF9243_1223 [glnQ] (relation type not given).
  Orthophosphoric monoester is linked to the complex of phnC + phnE (relation type not given).
  L-Aspartate/L-Glutamate/L-Glutamine is linked to the complex of glnH + HMPREF9243_1594 [peb1B] + glnQ (relation type not given).
  L-Cystine is linked to the complex of HMPREF9243_0667 [tcyN]/HMPREF9243_1242 [tcyN] + HMPREF9243_1244 [tcyL] (relation type not given).
  Betaine/Choline/L-Proline is linked to opuAA (relation type not given).
  Betaine/Choline/L-Proline is linked to proV/HMPREF9243_0559 [opuA] (relation type not given).
  L-Lysine is linked to the complex of HMPREF9243_1447 [lysY] + HMPREF9243_1448 [lysX1] (relation type not given).
  L-Valine/L-Leucine/L-Isoleucine is linked to HMPREF9243_1976 [livK] (relation type not given).
  Oligopeptide is linked to the complex of HMPREF9243_1619 [oppF] + HMPREF9243_0911 [oppA]/HMPREF9243_1657 [oppA] (relation type not given).
  Zinc cation is linked to the complex of HMPREF9243_1677 [znuC] + HMPREF9243_1777 [znuA] (relation type not given).
  Cobalt ion is linked to the complex of cbiM + HMPREF9243_2024 [cbiO] + cbiN (relation type not given).
  Nickel is linked to the complex of cbiM + HMPREF9243_2024 [cbiO] (relation type not given).
  Biotin is linked to HMPREF9243_1715 [bioY] (relation type not given).
  Biotin is linked to the complex of HMPREF9243_1715 [bioY] + HMPREF9243_0538 [ecfA2] (relation type not given).
  sn-Glycerol 3-phosphate is linked to HMPREF9243_0627 [ugpC] (relation type not given).

## Genes
  HMPREF9243_1976: receptor family ligand-binding protein [K01999]
  opuAA (HMPREF9243_0405): glycine betaine ABC transporter, ATP-binding protein OpuAA [K02000; EC 7.6.2.9]
  HMPREF9243_2024: cobalt ABC transporter, ATP-binding protein [K02006]
  cbiM (HMPREF9243_2027): cobalt/nickel transport system permease protein [K02007]
  cbiN (HMPREF9243_2026): cobalt/nickel transport protein [K02009]
  pstB (HMPREF9243_1784): phosphate ABC transporter, ATP-binding protein [K02036; EC 7.3.2.1]
  pstC (HMPREF9243_1786): phosphate transport system permease protein [K02037]
  pstA (HMPREF9243_1785): phosphate transport system permease protein [K02038]
  phnC (HMPREF9243_1952): phosphonate ABC transporter, ATP-binding protein [K02041; EC 7.3.2.2]
  phnE (HMPREF9243_0569): phosphonate ABC transporter, permease protein PhnE [K02042]
  HMPREF9243_1715: BioY family protein [K03523]
  HMPREF9243_0627: ABC transporter, ATP-binding protein [K05816; EC 7.6.2.10]
  HMPREF9243_0559: ABC transporter, ATP-binding protein [K05847; EC 7.6.2.9]
  proV (HMPREF9243_1080): glycine betaine/L-proline transport ATP binding subunit [K05847; EC 7.6.2.9]
  HMPREF9243_1777: ABC transporter, substrate-binding protein [K09815]
  HMPREF9243_1677: ABC transporter, ATP-binding protein [K09817; EC 7.2.2.20]
  HMPREF9243_1223: ABC transporter, ATP-binding protein [K10038; EC 7.4.2.1]
  glnH (HMPREF9243_1595): aspartate/glutamate/glutamine transport system substrate-binding protein [K10039]
  HMPREF9243_1594: ABC transporter, permease protein [K10040]
  glnQ (HMPREF9243_1596): glutamine ABC transporter, ATP-binding protein GlnQ [K10041; EC 7.4.2.1]
  HMPREF9243_1619: ABC transporter, ATP-binding protein [K10823]
  HMPREF9243_0911: ABC transporter, substrate-binding protein, family 5 [K15580]
  HMPREF9243_1657: ABC transporter, substrate-binding protein, family 5 [K15580]
  HMPREF9243_0538: ABC transporter, ATP-binding protein [K16787; EC 7.-.-.-]
  HMPREF9243_1244: ABC transporter, permease protein [K16958]
  HMPREF9243_0667: ABC transporter, ATP-binding protein [K16960; EC 7.4.2.1]
  HMPREF9243_1242: ABC transporter, ATP-binding protein [K16960; EC 7.4.2.1]
  HMPREF9243_1448: ABC transporter, permease protein [K17073]
  HMPREF9243_1447: ABC transporter, ATP-binding protein [K17076]
  HMPREF9243_1204: ABC transporter, ATP-binding protein [K18888]
  HMPREF9243_1541: ABC transporter, ATP-binding protein [K18888]

Name of this pathway: ABC transporters - Aerococcus sp. Group 1
KEGG pathway aur02010
Class: Environmental Information Processing > Membrane transport
